Syncephalastrum racemosum NRRL 2496 v1.0 (Synrac1)
==================================================

Carbohydrate-active enzymes of this genome, by CAZy family (JGI protein ids).
Taxonomy ID: 13706
Lineage: cellular organisms; Eukaryota; Opisthokonta; Fungi; Fungi incertae sedis; Mucoromycota; Mucoromycotina; Mucoromycetes; Mucorales; Syncephalastraceae; Syncephalastrum
PMID: 28481340
Glycoside Hydrolases (GH) in 116 proteins; GlycosylTransferases (GT) in 117 proteins; Polysaccharide Lyases (PL) in 3 proteins; Carbohydrate Esterases (CE) in 29 proteins; Auxiliary Activitys (AA) in 12 proteins; Carbohydrate-Binding Modules (CBM) in 27 proteins

GH3 (10): 457252; 542136; 545614; 564972; 534726; 525388; 530740; 542144; 542140; 473412
GH5 (6): 482686; 538439; 439483; 496655; 488234; 406458
GH8 (1): 483994
GH9 (3): 516862; 478084; 566601
GH12 (1): 469744
GH13 (1): 422784
GH13+GH133 (1): 99512
GH15 (4): 515061; 486812; 558396; 532838
GH16 (7): 466726; 480262; 490437; 441647; 438496; 466527; 432015
GH17 (5): 557853; 451696; 552830; 449820; 406542
GH18 (11): 545465; 502847; 497745; 529049; 474492; 16628; 539030; 536760; 406870; 447930; 524249
GH18+CBM19 (1): 556694
GH18+CBM5+CBM5 (1): 512618
GH20 (3): 481853; 492942; 563921
GH25 (1): 560397
GH27 (3): 497787; 492908; 441162
GH28 (8): 560201; 542770; 516973; 433549; 287827; 435949; 472974; 536108
GH29 (2): 471731; 514589
GH31 (7): 526986; 555040; 523860; 566119; 459287; 497212; 273466
GH35 (3): 430598; 521012; 441888
GH36 (2): 501019; 497215
GH37 (4): 532862; 482032; 487363; 478746
GH38 (2): 491768; 496434
GH43 (2): 497127; 497129
GH43+CBM91 (1): 496732
GH46 (2): 537215; 429639
GH47 (7): 121357; 514707; 533215; 484687; 431229; 495788; 532287
GH51 (3): 544294; 513169; 566047
GH63 (1): 441748
GH72+CBM43 (1): 472529
GH81 (1): 546113
GH105 (1): 491226
GH125 (1): 509139
GHnc (4): 476237; 460134; 539255; 483371
GT1 (4): 489390; 491975; 496284; 496118
GT2 (27): 364538; 485613; 478961; 460117; 460207; 495572; 483637; 440681; 561608; 498341; 486996; 352836; 481665; 138897; 532009; 486435; 528101; 558908; 556118; 126483; 452412; 496478; 469909; 556918; 481397; 502648; 438953
GT3 (1): 487980
GT4 (6): 492818; 552214; 493432; 519549; 496279; 438300
GT8 (2): 488379; 198424
GT10 (1): 430926
GT15 (14): 475303; 529130; 489004; 467481; 529628; 483905; 471089; 557392; 432513; 489441; 513223; 520839; 452589; 521719
GT20 (7): 490007; 486513; 499979; 445606; 494504; 486246; 558470
GT21 (1): 493237
GT22 (4): 220679; 11786; 452118; 491175
GT24 (1): 154175
GT31 (1): 404520
GT31+GT32 (1): 521003
GT33 (1): 486237
GT34 (1): 497565
GT39 (8): 547064; 460393; 485470; 444192; 482618; 525364; 533558; 434572
GT41 (1): 491745
GT47 (1): 486559
GT48 (3): 462053; 467705; 543387
GT49 (6): 532893; 481590; 483043; 485647; 497517; 486120
GT50 (1): 493121
GT57 (2): 530982; 483396
GT58 (1): 429904
GT59 (1): 430531
GT62 (7): 433787; 490863; 481378; 524843; 478905; 481377; 431762
GT66 (1): 488736
GT69 (1): 497500
GT71 (2): 505354; 488021
GT76 (1): 491520
GT77 (4): 187770; 481501; 446336; 481749
GT139 (1): 451790
GTnc (3): 488334; 497988; 497543
PL14 (2): 270553; 483349
PL38 (1): 403646
CE4 (16): 446049; 521616; 430154; 493950; 499447; 523752; 483260; 480876; 485465; 430101; 477814; 499839; 451216; 486399; 496080; 524348
CE8 (3): 479328; 483528; 560205
CE9 (2): 561178; 529402
CE16 (2): 482068; 526311
CEnc (5): 527479; 517832; 362467; 430848; 513663
CEnc+CBM108 (1): 530667
AA1 (7): 414876; 518740; 548361; 544005; 468386; 559209; 527489
AA5 (1): 485290
AA6 (4): 460635; 461224; 494648; 551615
CBM1+GH45 (1): 524408
CBM12 (1): 556234
CBM13 (8): 503120; 509758; 565815; 488582; 253172; 522711; 498115; 486101
CBM13+CBM13+CBM13+CBM13 (1): 561791
CBM14 (2): 488891; 524473
CBM21 (2): 499034; 496391
CBM21+GH15 (2): 513870; 545732
CBM48 (1): 560466
CBM48+GH13 (1): 488534
CBM50 (1): 525052
CBM50+CBM50 (2): 518111; 467187